# Fructose and mannose metabolism - Jatrophihabitans sp. GAS493
KEGG pathway jat00051
Organism: Jatrophihabitans sp. GAS493 (Prokaryotes > Bacteria > Actinomycetota > Jatrophihabitans)
Projected from a reference pathway through KEGG orthologs, so not all of it need apply to this organism.
Only part of this genome's gene assignments is listed here.
Class: Metabolism > Carbohydrate metabolism

Reactions:
* D-Mannitol 1-phosphate <=> Mannitol. D-Mannitol 1-phosphate + H2O <=> Mannitol + Orthophosphate (R02167, EC 3.1.3.22). Catalysed by mannitol-1-/sugar-/sorbitol-6-phosphatase: SAMN05892883_3122.
